Pectin degradation in Mesorhizobium metallidurans STM 2683

Class: Glycan metabolism. Proteins placed by automatic annotation (unreviewed entries).

Sub-pathway: 2-dehydro-3-deoxy-D-gluconate from pectin
Step 4 of 5: 5-dehydro-4-deoxy-D-glucuronate isomerase (EC 5.3.1.17). Genes: kduI (MESS2_1350027, M5EYN5)
  5-dehydro-4-deoxy-D-glucuronate = 3-deoxy-D-glycero-2,5-hexodiulosonate [RHEA:23896]
